Organism: Chlamydomonas reinhardtii
Source: MapMan bin assignment (MapMan 3, JGI v5.5)

Genes assigned to this bin (1):
- CHLRE_03g203850v5 (uncharacterized protein)

MapMan bin: nucleotide metabolism > phosphotransfer and pyrophosphatases > adenylate kinase;S-assimilation > APS
Parent bin: nucleotide metabolism > phosphotransfer and pyrophosphatases > adenylate kinase;S-assimilation
